Malonyl-CoA biosynthesis in Collinsella tanakaei YIT 12063

Class: Lipid metabolism. Proteins placed by automatic annotation (unreviewed entries).

Sub-pathway: malonyl-CoA from acetyl-CoA
Step 1 of 1: biotin carboxylase (EC 6.3.4.14). Genes: HMPREF9452_02037 (G1WL24)
  N(6)-biotinyl-L-lysyl-[protein] + hydrogencarbonate + ATP = N(6)-carboxybiotinyl-L-lysyl-[protein] + ADP + phosphate + H(+) [RHEA:13501]
Step 1 of 1: acetyl-CoA carboxytransferase (EC 2.1.3.15). Genes: accD (HMPREF9452_02038, G1WL25), accA (HMPREF9452_02039, G1WL26)
  N(6)-carboxybiotinyl-L-lysyl-[protein] + acetyl-CoA = N(6)-biotinyl-L-lysyl-[protein] + malonyl-CoA [RHEA:54728]
